Glycosaminoglycan degradation - Larimichthys crocea (large yellow croaker)
KEGG pathway lco00531
Organism: Larimichthys crocea (large yellow croaker) (Eukaryotes > Animals > Fishes > other Teleostei)
The steps and any description are KEGG's general ones. This genome's genes are matched to them by orthology.
Class: Metabolism > Glycan biosynthesis and metabolism

## Heparan sulfate degradation (module M00078, complete in this genome)
(1) Heparan sulfate <=> (GlcA)2 (GlcN)1 (GlcNAc)1 (LIdoA)1 (S)4. Heparan sulfate + H2O <=> Heparan sulfate + G13034 (R07811, EC 3.2.1.166, 3.2.1.-). Catalysed by heparanase: hpse (104939605); heparanase 2: hpse2 (104930784).
(2) (GlcA)2 (GlcN)1 (GlcNAc)1 (LIdoA)1 (S)4 => (GlcA)2 (GlcN)1 (GlcNAc)1 (LIdoA)1 (S)3. G13034 + H2O <=> G13035 + Sulfate (R07812, EC 3.1.6.13). Catalysed by iduronate 2-sulfatase: ids (104932265).
(3) (GlcA)2 (GlcN)1 (GlcNAc)1 (LIdoA)1 (S)3 => (GlcA)2 (GlcN)1 (GlcNAc)1 (S)3. G13035 + H2O <=> G13036 + L-Iduronic acid (R07813, EC 3.2.1.76). Catalysed by L-iduronidase: idua (104939129).
(4) (GlcA)2 (GlcN)1 (GlcNAc)1 (S)3 => (GlcA)2 (GlcN)1 (GlcNAc)1 (S)2. G13036 + H2O <=> G13037 + Sulfate (R07814, EC 3.10.1.1). Catalysed by N-sulfoglucosamine sulfohydrolase: sgsh (104930251).
(5) (GlcA)2 (GlcN)1 (GlcNAc)1 (S)2 => (GlcA)2 (GlcNAc)2 (S)2. Acetyl-CoA + G13037 <=> CoA + G13038 (R07815, EC 2.3.1.78). Catalysed by heparan-alpha-glucosaminide N-acetyltransferase: si:dkey-192p21.6 (104921898), hgsnat (104930930).
(6) (GlcA)2 (GlcNAc)2 (S)2 => (GlcA)2 (GlcNAc)1 (S)2. G13038 + H2O <=> G13039 + N-Acetyl-D-glucosamine (R07816, EC 3.2.1.50). Catalysed by alpha-N-acetylglucosaminidase: naglu (104937988).
(7) (GlcA)2 (GlcNAc)1 (S)2 => (GlcA)2 (GlcNAc)1 (S)1. Reaction R07817. No gene is listed for this step.
(8) (GlcA)2 (GlcNAc)1 (S)1 => (GlcA)1 (GlcNAc)1 (S)1. G13040 + H2O <=> G09660 + D-Glucuronate (R07818, EC 3.2.1.31). Catalysed by beta-glucuronidase: gusb (104928770).
(9) (GlcA)1 (GlcNAc)1 (S)1 => (GlcA)1 (GlcNAc)1. G09660 + H2O <=> G02632 + Sulfate (R07819, EC 3.1.6.14). Catalysed by N-acetylglucosamine-6-sulfatase: gnsb (104931705), gnsa (104933096).

## Keratan sulfate degradation (module M00079, complete in this genome)
(1) Keratan sulfate => (Gal)2 (GlcNAc)2 (S)3. Reaction R07805. No gene is listed for this step.
(2) (Gal)2 (GlcNAc)2 (S)3 => (Gal)2 (GlcNAc)2 (S)2. G01945 + H2O <=> G01977 + Sulfate (R07806, EC 3.1.6.4). Catalysed by N-acetylgalactosamine-6-sulfatase: 104922746.
(3) (Gal)2 (GlcNAc)2 (S)2 => (Gal)1 (GlcNAc)2 (S)2. G01977 + H2O <=> G13073 + D-Galactose (R07807, EC 3.2.1.23). Catalysed by beta-galactosidase: glb1 (104926989).
(4) (Gal)1 (GlcNAc)2 (S)2 => (Gal)1 (GlcNAc)2 (S)1. G13073 + H2O <=> G13074 + Sulfate (R07808, EC 3.1.6.14). Catalysed by N-acetylglucosamine-6-sulfatase: gnsb, gnsa.
(5) (Gal)1 (GlcNAc)2 (S)1 => (Gal)1 (GlcNAc)1 (S)1. G13074 + H2O <=> G01391 + N-Acetyl-D-glucosamine (R07809, EC 3.2.1.52). Catalysed by hexosaminidase: hexa (104924344), hexb (104939348).
* Alternative to steps 4-5: (Gal)1 (GlcNAc)2 (S)2 => (Gal)1 (GlcNAc)1 (S)1. G13073 + H2O <=> G01391 + N-Acetyl-D-glucosamine 6-sulfate (R07810, EC 3.2.1.52). Catalysed by hexosaminidase: hexa, hexb.

## Dermatan sulfate degradation (module M00076, complete in this genome)
(1) Dermatan sulfate => (GalNAc)2 (GlcA)1 (LIdoA)1 (S)3. Reaction R07820. No gene is listed for this step.
(2) (GalNAc)2 (GlcA)1 (LIdoA)1 (S)3 => (GalNAc)2 (GlcA)1 (LIdoA)1 (S)2. G13041 + H2O <=> G13042 + Sulfate (R07821, EC 3.1.6.13). Catalysed by iduronate 2-sulfatase: ids.
(3) (GalNAc)2 (GlcA)1 (LIdoA)1 (S)2 => (GalNAc)2 (GlcA)1 (S)2. G13042 + H2O <=> G12336 + L-Iduronic acid (R07822, EC 3.2.1.76). Catalysed by L-iduronidase: idua.
(4) (GalNAc)2 (GlcA)1 (S)2 => (GalNAc)2 (GlcA)1 (S)1. G12336 + H2O <=> G13043 + Sulfate (R07823, EC 3.1.6.12). Catalysed by arylsulfatase B: arsb (104926623).
(5) (GalNAc)2 (GlcA)1 (S)1 => DWA-2. G13043 + H2O <=> DWA-2 + N-Acetylgalactosamine (R07824, EC 3.2.1.35). Catalysed by hyaluronoglucosaminidase: si:dkey-72l14.3 (104918358), hyal2b (104925136), hyal6 (104927980), 104927981, hyal4 (104927992), 104927993, hyal3 (104928018), hyal1 (104930947), hyal2a (104930948), 104932594.

## Further reactions
* (GalNAc)2 (GlcA)1 (S)2 => DWA-2. G12336 + H2O <=> DWA-2 + N-Acetylgalactosamine 4-sulfate (R07825, EC 3.2.1.35). Catalysed by hyaluronoglucosaminidase: si:dkey-72l14.3, hyal2b, hyal6, 104927981, hyal4, 104927993, hyal3, hyal1, hyal2a, 104932594.
* Hyaluronic acid => (GlcA)2 (GlcNAc)2. Hyaluronic acid + H2O <=> Hyaluronic acid + G00526 (R10905, EC 3.2.1.35). Catalysed by hyaluronoglucosaminidase: si:dkey-72l14.3, hyal2b, hyal6, 104927981, hyal4, 104927993, hyal3, hyal1, hyal2a, 104932594.
* (GlcA)2 (GlcNAc)2 => (GlcA)1 (GlcNAc)2. G00526 + H2O <=> G00711 + D-Glucuronate (R10830, EC 3.2.1.31). Catalysed by beta-glucuronidase: gusb.

## Modules complete in this genome
* Dermatan sulfate degradation (M00076)
* Chondroitin sulfate degradation (M00077)
* Heparan sulfate degradation (M00078)
* Keratan sulfate degradation (M00079)
